Organism: Mus musculus
Cofactors: FAD
EC: 1.3.8.9
Copies in the complex: 2

## Function
Active toward esters of long-chain and very long chain fatty acids such as palmitoyl-CoA, mysritoyl-CoA and stearoyl-CoA. Can accommodate substrate acyl chain lengths as long as 24 carbons, but shows little activity for substrates of less than 12 carbons (By similarity).

## Reactions catalysed
Palmityl-CoA + electron-transfer flavoprotein => (2E)-Hexadecenoyl-CoA + Reduced electron-transfer flavoprotein

Enzyme or complex: Very long-chain specific acyl-CoA dehydrogenase, mitochondrial (Acadvl, UniProt P50544)